Radioulnar Synostosis with Amegakaryocytic Thrombocytopenia 1
Mus musculus, Rat Genome Database disease ontology annotations

Thrombocytopenia that progresses to pancytopenia, in association with congenital proximal fusion of the radius and ulna that results in extremely limited pronation and supination of the forearm. (OMIM)

Identifier: DOID:9006251
Synonyms: HOXA11-RELATED CONDITION; RUSAT1
Parent terms: is a Radioulnar Synostosis with Amegakaryocytic Thrombocytopenia
Evidence codes: ISO sequence orthology

Genes annotated directly (2):
- Hoxa11 (homeobox A11): ISO from OMIM; ISO from ClinVar PMID:25741868
- Mecom (MDS1 and EVI1 complex locus): ISO from ClinVar PMID:25741868
